Orthostatic Hypotension
Mus musculus, Rat Genome Database disease ontology annotations

A significant drop in BLOOD PRESSURE after assuming a standing position. Orthostatic hypotension is a finding, and defined as a 20-mm Hg decrease in systolic pressure or a 10-mm Hg decrease in diastolic pressure 3 minutes after the person has risen from supine to standing. Symptoms generally include DIZZINESS, blurred vision, and SYNCOPE.

Identifier: DOID:9005950
Synonyms: postural hypotension
Parent terms: is a Orthostatic Intolerance; is a Hypotension
Child terms with annotated genes: dopamine beta-hydroxylase deficiency (2); Orthostatic Hypotension 2 (1)
Evidence codes: ISO sequence orthology

Genes annotated directly (8):
- Abcb1a (ATP-binding cassette, sub-family B member 1A): ISO from CTD PMID:12082591
- Col4a1 (collagen, type IV, alpha 1): ISO from ClinVar PMID:25741868
- Gnas (GNAS complex locus): susceptibility, ISO PMID:11910300
- Gnb3 (guanine nucleotide binding protein (G protein), beta 3): susceptibility, ISO PMID:11910300
- mt-Nd2 (NADH dehydrogenase 2, mitochondrial): ISO PMID:10449650
- Oprd1 (opioid receptor, delta 1): ISO from CTD PMID:2981652
- Oprm1 (opioid receptor, mu 1): ISO from CTD PMID:2981652
- Vcp (valosin containing protein): ISO from ClinVar PMID:28492532

Further genes annotated to more specific terms (3):
- Cyb561 (cytochrome b-561)
- Dbh (dopamine beta hydroxylase)
- Hspa5 (heat shock protein family A (Hsp70) member 5)
